AGORA2 Bacteroides thetaiotaomicron ERR2221274: Glycine, serine, alanine, and threonine metabolism
Organism: Bacteroides thetaiotaomicron ERR2221274
18 reactions and 18 genes.

reaction | equation | compartment | EC | gene rule | PMID
ASPKi: aspartate kinase, irreversible | L-aspartate + ATP -> 4-Phospho-L-aspartate + ADP | cytosol | - | ERR2221274.contigs.RAST.CDS.3706 or ERR2221274.contigs.RAST.CDS.2581 or ERR2221274.contigs.RAST.CDS.3999 | -
ASAD: aspartate-semialdehyde dehydrogenase | L-Aspartate 4-semialdehyde + NADP+ + phosphate <-> 4-Phospho-L-aspartate + H+ + NADPH | cytosol | 1.2.1.11 | ERR2221274.contigs.RAST.CDS.4944 | -
CHOLSH: Choline sulfate sulfohydrolase | Choline sulfate + H2O -> Choline + H+ + sulfate | cytosol | 3.1.6.6 | ERR2221274.contigs.RAST.CDS.3968 | -
HSDx: homoserine dehydrogenase (NADH) | L-homoserine + NAD+ <-> L-Aspartate 4-semialdehyde + H+ + NADH | cytosol | 1.1.1.3 | ERR2221274.contigs.RAST.CDS.3999 | -
HSDy: homoserine dehydrogenase (NADPH) | L-homoserine + NADP+ <-> L-Aspartate 4-semialdehyde + H+ + NADPH | cytosol | 1.1.1.3 | ERR2221274.contigs.RAST.CDS.3999 | -
HSK: homoserine kinase | ATP + L-homoserine -> ADP + H+ + O-phosphonato-L-homoserine(2-) | cytosol | 2.7.1.39 | - | -
THRS: Threonine Synthase | H2O + O-phosphonato-L-homoserine(2-) -> phosphate + L-threonine | cytosol | 4.2.3.1 | ERR2221274.contigs.RAST.CDS.4001 | -
THRAi: Threonine aldolase | L-threonine -> Acetaldehyde + Glycine | cytosol | - | ERR2221274.contigs.RAST.CDS.1852 | -
GCCa: glycine-cleavage complex | Glycine + H+ + Lipoylprotein -> S-Aminomethyldihydrolipoylprotein + CO2 | cytosol | 1.4.4.2 | ERR2221274.contigs.RAST.CDS.2009 | -
GCCb: glycine cleavage complex | S-Aminomethyldihydrolipoylprotein + 5,6,7,8-Tetrahydrofolate -> Dihydrolipolprotein + 5,10-Methylenetetrahydrofolate + Ammonium | cytosol | 2.1.2.10 | ERR2221274.contigs.RAST.CDS.1590 and ERR2221274.contigs.RAST.CDS.3568 | -
GCCc: glycine-cleavage complex | Dihydrolipolprotein + NAD+ -> H+ + Lipoylprotein + NADH | cytosol | 1.8.1.4 | ERR2221274.contigs.RAST.CDS.1492 or (ERR2221274.contigs.RAST.CDS.1590 and ERR2221274.contigs.RAST.CDS.2009) or (unknown gene and ERR2221274.contigs.RAST.CDS.1590 and unknown gene) | -
GHMT2r: Glycine Hydroxymethyltransferase, Reversible | L-serine + 5,6,7,8-Tetrahydrofolate <-> Glycine + H2O + 5,10-Methylenetetrahydrofolate | cytosol | 2.1.2.1 | ERR2221274.contigs.RAST.CDS.2177 | -
GLYAT: glycine C-acetyltransferase | Acetyl-CoA + Glycine <-> L-2-amino-3-oxobutanoic acid + CoA | cytosol | 2.3.1.29 | ERR2221274.contigs.RAST.CDS.3702 | -
THRD: L-threonine dehydrogenase | NAD+ + L-threonine -> L-2-amino-3-oxobutanoic acid + H+ + NADH | cytosol | 1.1.1.103 | ERR2221274.contigs.RAST.CDS.3701 | -
THRD_L: L-Threonine Deaminase | L-threonine -> 2-Oxobutanoate + Ammonium | cytosol | 4.3.1.19 | - | -
PGCDr: 3-Phospho-D-glycerateNAD+ 2-oxidoreductase | 3-Phospho-D-glycerate + NAD+ <-> 3-phosphonatooxypyruvate(3-) + H+ + NADH | cytosol | 1.1.1.95 | ERR2221274.contigs.RAST.CDS.2076 or ERR2221274.contigs.RAST.CDS.2014 | -
PSERT: Phosphoserine Transaminase | 3-phosphonatooxypyruvate(3-) + L-glutamate -> 2-Oxoglutarate + O-Phospho-L-serine | cytosol | 2.6.1.52 | ERR2221274.contigs.RAST.CDS.2015 | -
PSP_L: Phosphoserine Phosphatase (L-Serine) | H2O + O-Phospho-L-serine -> phosphate + L-serine | cytosol | 3.1.3.3 | ERR2221274.contigs.RAST.CDS.1124 | -